A KEGG organism pathway
Organism: Flavivirga abyssicola (Prokaryotes > Bacteria > Bacteroidota > Flavivirga)
Projected from a reference pathway through KEGG orthologs, so not all of it need apply to this organism.

## Reactions
- UDP-N-acetyl-alpha-D-glucosamine => UDP-N-acetyl-3-(1-carboxyvinyl)-D-glucosamine. Phosphoenolpyruvate + UDP-N-acetyl-alpha-D-glucosamine <=> UDP-N-acetyl-3-(1-carboxyvinyl)-D-glucosamine + Orthophosphate (R00660, EC 2.5.1.7). Catalysed by UDP-N-acetylglucosamine 1-carboxyvinyltransferase: murA (Q4Q34_14385).
- UDP-N-acetyl-3-(1-carboxyvinyl)-D-glucosamine => UDP-N-acetylmuramate. UDP-N-acetylmuramate + NAD+ <=> UDP-N-acetyl-3-(1-carboxyvinyl)-D-glucosamine + NADH + H+ (R03191, EC 1.3.1.98). Catalysed by UDP-N-acetylmuramate dehydrogenase: murB (Q4Q34_02425).
- UDP-N-acetylmuramate => UDP-N-acetylmuramoyl-L-alanine. ATP + UDP-N-acetylmuramate + L-Alanine <=> ADP + Orthophosphate + UDP-N-acetylmuramoyl-L-alanine (R03193, EC 6.3.2.8). Catalysed by UDP-N-acetylmuramate--alanine ligase: murC (Q4Q34_03015).
- UDP-N-acetylmuramoyl-L-alanine => UDP-N-acetylmuramoyl-L-alanyl-D-glutamate. ATP + UDP-N-acetylmuramoyl-L-alanine + D-Glutamate <=> ADP + Orthophosphate + UDP-N-acetylmuramoyl-L-alanyl-D-glutamate (R02783, EC 6.3.2.9). Catalysed by UDP-N-acetylmuramoylalanine--D-glutamate ligase: murD (Q4Q34_03030).
- UDP-N-acetylmuramoyl-L-alanyl-gamma-D-glutamyl-L-lysine + D-Alanyl-D-alanine => UDPMurNAc(oyl-L-Ala-D-gamma-Glu-L-Lys-D-Ala-D-Ala). ATP + UDP-N-acetylmuramoyl-L-alanyl-gamma-D-glutamyl-L-lysine + D-Alanyl-D-alanine <=> ADP + Orthophosphate + UDPMurNAc(oyl-L-Ala-D-gamma-Glu-L-Lys-D-Ala-D-Ala) (R04573, EC 6.3.2.10). Catalysed by UDP-N-acetylmuramoyl-tripeptide--D-alanyl-D-alanine ligase: murF (Q4Q34_11105).
- UDPMurNAc(oyl-L-Ala-D-gamma-Glu-L-Lys-D-Ala-D-Ala) + di-trans,poly-cis-Undecaprenyl phosphate => MurAc(oyl-L-Ala-D-gamma-Glu-L-Lys-D-Ala-D-Ala)-diphospho-undecaprenol. UDPMurNAc(oyl-L-Ala-D-gamma-Glu-L-Lys-D-Ala-D-Ala) + di-trans,poly-cis-Undecaprenyl phosphate <=> UMP + MurAc(oyl-L-Ala-D-gamma-Glu-L-Lys-D-Ala-D-Ala)-diphospho-undecaprenol (R05629, EC 2.7.8.13). Catalysed by phospho-N-acetylmuramoyl-pentapeptide-transferase: mraY (Q4Q34_03035).
- MurAc(oyl-L-Ala-D-gamma-Glu-L-Lys-D-Ala-D-Ala)-diphospho-undecaprenol => Undecaprenyl-diphospho-N-acetylmuramoyl-(N-acetylglucosamine)-L-alanyl-gamma-D-glutamyl-L-lysyl-D-alanyl-D-alanine. MurAc(oyl-L-Ala-D-gamma-Glu-L-Lys-D-Ala-D-Ala)-diphospho-undecaprenol + UDP-N-acetyl-alpha-D-glucosamine <=> Undecaprenyl-diphospho-N-acetylmuramoyl-(N-acetylglucosamine)-L-alanyl-gamma-D-glutamyl-L-lysyl-D-alanyl-D-alanine + UDP (R05662, EC 2.4.1.227). Catalysed by UDP-N-acetylglucosamine--N-acetylmuramyl-(pentapeptide) pyrophosphoryl-undecaprenol N-acetylglucosamine transferase: murG (Q4Q34_03020).
- UDP-N-acetylmuramoyl-L-alanyl-D-glutamate => UDP-N-acetylmuramoyl-L-alanyl-gamma-D-glutamyl-meso-2,6-diaminopimelate. ATP + UDP-N-acetylmuramoyl-L-alanyl-D-glutamate + meso-2,6-Diaminoheptanedioate <=> ADP + Orthophosphate + UDP-N-acetylmuramoyl-L-alanyl-gamma-D-glutamyl-meso-2,6-diaminopimelate (R02788, EC 6.3.2.13). Catalysed by UDP-N-acetylmuramoyl-L-alanyl-D-glutamate--2,6-diaminopimelate ligase: Q4Q34_03040.
- UDP-N-acetylmuramoyl-L-alanyl-gamma-D-glutamyl-meso-2,6-diaminopimelate + D-Alanyl-D-alanine => UDP-N-acetylmuramoyl-L-alanyl-D-glutamyl-6-carboxy-L-lysyl-D-alanyl-D-alanine. ATP + UDP-N-acetylmuramoyl-L-alanyl-gamma-D-glutamyl-meso-2,6-diaminopimelate + D-Alanyl-D-alanine <=> ADP + Orthophosphate + UDP-N-acetylmuramoyl-L-alanyl-D-glutamyl-6-carboxy-L-lysyl-D-alanyl-D-alanine (R04617, EC 6.3.2.10). Catalysed by UDP-N-acetylmuramoyl-tripeptide--D-alanyl-D-alanine ligase: murF.
- UDP-N-acetylmuramoyl-L-alanyl-D-glutamyl-6-carboxy-L-lysyl-D-alanyl-D-alanine + di-trans,poly-cis-Undecaprenyl phosphate => Undecaprenyl-diphospho-N-acetylmuramoyl-L-alanyl-D-glutamyl-meso-2,6-diaminopimeloyl-D-alanyl-D-alanine. UDP-N-acetylmuramoyl-L-alanyl-D-glutamyl-6-carboxy-L-lysyl-D-alanyl-D-alanine + di-trans,poly-cis-Undecaprenyl phosphate <=> UMP + Undecaprenyl-diphospho-N-acetylmuramoyl-L-alanyl-D-glutamyl-meso-2,6-diaminopimeloyl-D-alanyl-D-alanine (R05630, EC 2.7.8.13). Catalysed by phospho-N-acetylmuramoyl-pentapeptide-transferase: mraY.
- Undecaprenyl-diphospho-N-acetylmuramoyl-L-alanyl-D-glutamyl-meso-2,6-diaminopimeloyl-D-alanyl-D-alanine => Undecaprenyl-diphospho-N-acetylmuramoyl-(N-acetylglucosamine)-L-alanyl-D-glutamyl-meso-2,6-diaminopimeloyl-D-alanyl-D-alanine. Undecaprenyl-diphospho-N-acetylmuramoyl-L-alanyl-D-glutamyl-meso-2,6-diaminopimeloyl-D-alanyl-D-alanine + UDP-N-acetyl-alpha-D-glucosamine <=> Undecaprenyl-diphospho-N-acetylmuramoyl-(N-acetylglucosamine)-L-alanyl-D-glutamyl-meso-2,6-diaminopimeloyl-D-alanyl-D-alanine + UDP (R05032, EC 2.4.1.227). Catalysed by UDP-N-acetylglucosamine--N-acetylmuramyl-(pentapeptide) pyrophosphoryl-undecaprenol N-acetylglucosamine transferase: murG.
- UDP-N-acetyl-3-(1-carboxyvinyl)-D-glucosamine => UDP-N-acetylmuramate. UDP-N-acetylmuramate + NADP+ <=> UDP-N-acetyl-3-(1-carboxyvinyl)-D-glucosamine + NADPH + H+ (R03192, EC 1.3.1.98). Catalysed by UDP-N-acetylmuramate dehydrogenase: murB.
- D-Alanine <=> D-Alanyl-D-alanine. ATP + 2 D-Alanine <=> ADP + Orthophosphate + D-Alanyl-D-alanine (R01150, EC 6.3.2.4). Catalysed by D-alanine-D-alanine ligase: Q4Q34_11870.
- trans,trans-Farnesyl diphosphate => di-trans,poly-cis-Undecaprenyl diphosphate. trans,trans-Farnesyl diphosphate + 8 Isopentenyl diphosphate <=> di-trans,poly-cis-Undecaprenyl diphosphate + 8 Diphosphate (R06447, EC 2.5.1.31). Catalysed by undecaprenyl diphosphate synthase: Q4Q34_09850.
- di-trans,poly-cis-Undecaprenyl diphosphate => di-trans,poly-cis-Undecaprenyl phosphate. di-trans,poly-cis-Undecaprenyl diphosphate + H2O <=> di-trans,poly-cis-Undecaprenyl phosphate + Orthophosphate (R05627, EC 3.6.1.27). Catalysed by undecaprenyl-diphosphatase: uppP (Q4Q34_05345); undecaprenyl-diphosphatase: Q4Q34_19115.

## Other genes on the map
- mtgA (Q4Q34_07880): monofunctional biosynthetic peptidoglycan transglycosylase [K03814; EC 2.4.99.28]
- Q4Q34_05815: transglycosylase domain-containing protein [K05366; EC 2.4.99.28, 3.4.16.4]
- Q4Q34_06695: transglycosylase domain-containing protein [K05366; EC 2.4.99.28, 3.4.16.4]
- Q4Q34_06700: transglycosylase domain-containing protein [K05366; EC 2.4.99.28, 3.4.16.4]
- pbpC (Q4Q34_08300): penicillin-binding protein 1C [K05367; EC 2.4.99.28]
- Q4Q34_03025: FtsW/RodA/SpoVE family cell cycle protein [K03588; EC 2.4.99.28]
- rodA (Q4Q34_04280): rod shape-determining protein RodA [K05837; EC 2.4.99.28]
- mrdA (Q4Q34_04275): penicillin-binding protein 2 [K05515; EC 3.4.16.4]
- Q4Q34_03045: penicillin-binding protein [K03587; EC 3.4.16.4]

The pathway described above: Peptidoglycan biosynthesis - Flavivirga abyssicola
KEGG pathway fay00550
Class: Metabolism > Glycan biosynthesis and metabolism

Peptidoglycan is a macromolecule made of long aminosugar strands cross-linked by short peptides. It forms the cell wall in bacteria surrounding the cytoplasmic membrane. The glycan strands are typically comprised of repeating N-acetylglucosamine (GlcNAc) and N-acetylmuramic acid (MurNAc) disaccharides. Each MurNAc is linked to a peptide of three to five amino acid residues. Disaccharide subunits are first assembled on the cytoplasmic side of the bacterial membrane on a polyisoprenoid anchor (lipid I and II). Polymerization of disaccharide subunits by transglycosylases and cross-linking of glycan strands by transpeptidases occur on the other side of the membrane. Bacterial cell wall biosynthesis inhibitors form a major class of antibiotics.
